Taurine and hypotaurine metabolism - Tepidibacter aestuarii
KEGG pathway teb00430
Organism: Tepidibacter aestuarii (Prokaryotes > Bacteria > Clostridia > Tepidibacter)
Projected from a reference pathway through KEGG orthologs, so not all of it need apply to this organism.
Class: Metabolism > Metabolism of other amino acids

Phosphate acetyltransferase-acetate kinase pathway, acetyl-CoA => acetate (module M00579, complete in this genome)
1. Acetyl-CoA <=> Acetyl phosphate. Acetyl-CoA + Orthophosphate <=> CoA + Acetyl phosphate (R00230, EC 2.3.1.8). Catalysed by putative phosphotransacetylase: pduL (T8CH_0936).
2. Acetyl phosphate <=> Acetate. ATP + Acetate <=> ADP + Acetyl phosphate (R00315, EC 2.7.2.1). Catalysed by acetate kinase: ackA (T8CH_1064).

Modules complete in this genome
Phosphate acetyltransferase-acetate kinase pathway, acetyl-CoA => acetate (M00579)
